EMBL GEMs Rhodospira trueperi ATCC 700224: Nucleotide Salvage Pathway
Organism: Rhodospira trueperi ATCC 700224
86 reactions and 49 genes.
The model file names no subsystems; reactions are grouped by the subsystem or pathway that their identifiers have in BiGG, VMH, KEGG or MetaCyc, so a group may be only a fragment of its pathway.

1. Adenylate kinase, EC 2.7.4.3
   AMP + ATP ⇌ 2 ADP  (cytosol)
   Genes: WP_092780572.1

2. Adentylate kinase (GTP), EC 2.7.4.4
   AMP + GTP ⇌ ADP + GDP  (cytosol)
   Genes: WP_092780572.1

3. Adenylate cyclase, EC 4.6.1.1
   ATP → CAMP + Diphosphate  (cytosol)
   Genes: WP_092784627.1 or WP_092787394.1

4. 3',5'-cyclic-nucleotide phosphodiesterase, EC 3.1.4.53
   CAMP + H2O → AMP + H+  (cytosol)
   Genes: WP_092784126.1 or WP_092787451.1

5. ADPribose diphosphatase, EC 3.6.1.13
   ADPribose + H2O → AMP + 2 H+ + Alpha-D-Ribose 5-phosphate  (cytosol)
   Genes: WP_092786267.1 or WP_092786998.1 or WP_092787286.1

6. ATP amine hydrolysis (spontaneous), EC 3.5.4.18
   ATP + H+ + H2O → ITP + Ammonium  (cytosol)
   Genes: none (spontaneous)

7. Adentylate kinase (ITP)
   AMP + ITP ⇌ ADP + IDP  (cytosol)
   Genes: WP_092780572.1

8. Nucleoside triphosphate pyrophosphorylase (itp), EC 3.6.1.8
   H2O + ITP → H+ + IMP + Diphosphate  (cytosol)
   Genes: WP_092784675.1

9. 5'-nucleotidase (IMP), EC 3.1.3.5
   H2O + IMP → Inosine + Phosphate  (cytosol)
   Genes: WP_092780692.1

10. Insosine kinase, EC 2.7.1.73
   ATP + Inosine → ADP + H+ + IMP  (cytosol)

11. Cytosine deaminase, EC 3.5.4.1
   Cytosine + H+ + H2O → Ammonium + Uracil  (cytosol)
   Genes: WP_092787831.1

12. Deoxyuridine phosphorylase, EC 2.4.2.4
   Deoxyuridine + Phosphate ⇌ 2-Deoxy-D-ribose 1-phosphate + Uracil  (cytosol)

13. Purine-nucleoside phosphorylase (Deoxyadenosine), EC 2.4.2.1
   Deoxyadenosine + Phosphate ⇌ 2-Deoxy-D-ribose 1-phosphate + Adenine  (cytosol)

14. Purine-nucleoside phosphorylase (Deoxyguanosine), EC 2.4.2.4
   Deoxyguanosine + Phosphate ⇌ 2-Deoxy-D-ribose 1-phosphate + Guanine  (cytosol)

15. Purine-nucleoside phosphorylase (Deoxyinosine), EC 2.4.2.4
   Deoxyinosine + Phosphate ⇌ 2-Deoxy-D-ribose 1-phosphate + Hypoxanthine  (cytosol)

16. Hypoxanthine dehydrogenase, EC 1.17.1.4
   H2O + Hypoxanthine + NAD+ → H+ + NADH + Xanthine  (cytosol)
   Genes: WP_092781401.1 or WP_092781404.1 or WP_092784872.1

17. Purine-nucleoside phosphorylase (Xanthosine), EC 2.4.2.1
   Phosphate + Xanthosine ⇌ Alpha-D-Ribose 1-phosphate + Xanthine  (cytosol)

18. Pyrimidine-nucleoside phosphorylase (uracil), EC 2.4.2.3
   Phosphate + Uridine ⇌ Alpha-D-Ribose 1-phosphate + Uracil  (cytosol)

19. Xanthine dehydrogenase, EC 1.17.1.4
   H2O + NAD+ + Xanthine → H+ + NADH + Urate  (cytosol)
   Genes: WP_092781401.1 or WP_092781404.1 or WP_092784872.1

20. Xanthine phosphoribosyltransferase, EC 2.4.2.8
   5-Phospho-alpha-D-ribose 1-diphosphate + Xanthine → Diphosphate + Xanthosine 5'-phosphate  (cytosol)
   Genes: WP_092782049.1

21. 5'-nucleotidase (XMP), EC 3.1.3.5
   H2O + Xanthosine 5'-phosphate → Phosphate + Xanthosine  (cytosol)
   Genes: WP_092780692.1

22. Hypoxanthine phosphoribosyltransferase (Hypoxanthine), EC 2.4.2.8
   Hypoxanthine + 5-Phospho-alpha-D-ribose 1-diphosphate → IMP + Diphosphate  (cytosol)
   Genes: WP_092782049.1

23. Guanine phosphoribosyltransferase, EC 2.4.2.8
   Guanine + 5-Phospho-alpha-D-ribose 1-diphosphate → GMP + Diphosphate  (cytosol)
   Genes: WP_092782049.1 or WP_092782638.1

24. Guanylate kinase (GMP:ATP), EC 2.7.4.8
   ATP + GMP ⇌ ADP + GDP  (cytosol)
   Genes: WP_092785376.1

25. 5'-nucleotidase (GMP), EC 3.1.3.5
   GMP + H2O → Guanosine + Phosphate  (cytosol)
   Genes: WP_092780692.1

26. Guanosine kinase, EC 2.7.1.73
   ATP + Guanosine → ADP + GMP + H+  (cytosol)

27. Adenine phosphoribosyltransferase, EC 2.4.2.8
   Adenine + 5-Phospho-alpha-D-ribose 1-diphosphate → AMP + Diphosphate  (cytosol)
   Genes: WP_092782638.1

28. ATP:cytidine 5'-phosphotransferase, EC 2.7.1.48
   ATP + Cytidine → ADP + CMP + H+  (cytosol)

29. Cytidylate kinase (CMP), EC 2.7.4.25
   ATP + CMP ⇌ ADP + CDP  (cytosol)
   Genes: WP_092783222.1

30. Nucleoside-diphosphate kinase (ATP:CDP), EC 2.7.4.6
   ATP + CDP ⇌ ADP + CTP  (cytosol)
   Genes: WP_092783081.1

31. Nucleoside triphosphate pyrophosphorylase (ctp), EC 3.6.1.8
   CTP + H2O → CMP + H+ + Diphosphate  (cytosol)
   Genes: WP_092780420.1 or WP_092787060.1

32. Ribonucleoside triphosphate reductase  CTP, EC 1.17.4.2
   CTP + Reduced thioredoxin → DCTP + H2O + Oxidized thioredoxin  (cytosol)
   Genes: WP_092787025.1

33. DCTP deaminase, EC 3.5.4.13
   DCTP + H+ + H2O → DUTP + Ammonium  (cytosol)
   Genes: WP_092781682.1

34. DUTP diphosphatase, EC 3.6.1.23
   DUTP + H2O → DUMP + H+ + Diphosphate  (cytosol)
   Genes: WP_092787070.1

35. 5'-nucleotidase (dUMP), EC 3.1.3.89
   DUMP + H2O → Deoxyuridine + Phosphate  (cytosol)
   Genes: WP_092780692.1

36. Deoxyuridine kinase (ATP:Deoxyuridine), EC 2.7.1.21
   ATP + Deoxyuridine → ADP + DUMP + H+  (cytosol)

37. Uridylate kinase (dUMP), EC 2.7.4.9
   ATP + DUMP ⇌ ADP + DUDP  (cytosol)
   Genes: WP_092782100.1

38. Nucleoside-diphosphate kinase (ATP:dUDP), EC 2.7.4.6
   ATP + DUDP ⇌ ADP + DUTP  (cytosol)
   Genes: WP_092783081.1

39. Nucleoside-diphosphate kinase (ATP:dCDP), EC 2.7.4.6
   ATP + DCDP ⇌ ADP + DCTP  (cytosol)
   Genes: WP_092783081.1

40. Nucleoside triphosphate pyrophosphorylase (dctp), EC 3.6.1.65
   DCTP + H2O → DCMP + H+ + Diphosphate  (cytosol)
   Genes: WP_092780420.1 or WP_092787060.1

41. Cytidylate kinase (dCMP), EC 2.7.4.25
   ATP + DCMP ⇌ ADP + DCDP  (cytosol)
   Genes: WP_092783222.1

42. 5'-nucleotidase (dCMP), EC 3.1.3.89
   DCMP + H2O → Deoxycytidine + Phosphate  (cytosol)
   Genes: WP_092780692.1

43. Ribonucleoside-diphosphate reductase (CDP), EC 1.17.4.1
   CDP + Reduced thioredoxin → DCDP + H2O + Oxidized thioredoxin  (cytosol)
   Genes: WP_092780387.1 or WP_092780645.1 or WP_092784793.1 or WP_092787841.1

44. Diguanylate cyclase
   2 GTP → 2 Diphosphate + Cyclic diguanosine monophosphate  (cytosol)
   Genes: WP_092781265.1 or WP_092781315.1 or WP_092782933.1 or WP_092784399.1 or WP_092784919.1 or WP_092785695.1 or WP_092785717.1 or WP_092786485.1 or WP_092786791.1 or WP_092786954.1 or WP_092787093.1 or WP_092787613.1 or WP_092787847.1

45. GTP diphosphohydrolase, EC 3.6.1.5
   GTP + 2 H2O → GMP + 2 H+ + 2 Phosphate  (cytosol)
   Genes: WP_092788192.1

46. GTP amine hydrolysis (spontaneous)
   GTP + H+ + H2O → Ammonium + XTP  (cytosol)
   Genes: none (spontaneous)

47. Nucleoside triphosphate pyrophosphorylase (xtp), EC 3.6.1.66
   H2O + XTP → H+ + Diphosphate + Xanthosine 5'-phosphate  (cytosol)
   Genes: WP_092784675.1

48. Guanylate cyclase, EC 4.6.1.2
   GTP → 3',5'-Cyclic GMP + Diphosphate  (cytosol)
   Genes: WP_092784627.1

49. 3',5'-cyclic-nucleotide phosphodiesterase, EC 3.1.4.35
   3',5'-Cyclic GMP + H2O → GMP + H+  (cytosol)
   Genes: WP_092784126.1 or WP_092787451.1

50. Linear diguanylate phosphodiesterase
   H2O + 5-Phosphoguanylyl(3->5)guanosine → 2 GMP + H+  (cytosol)

51. Nucleoside-diphosphate kinase (ATP:GDP), EC 2.7.4.6
   ATP + GDP ⇌ ADP + GTP  (cytosol)
   Genes: WP_092783081.1

52. Nucleoside-diphosphate kinase (ATP:UDP), EC 2.7.4.6
   ATP + UDP ⇌ ADP + UTP  (cytosol)
   Genes: WP_092783081.1

53. Nucleoside triphosphate pyrophosphorylase (utp), EC 3.6.1.8
   H2O + UTP → H+ + Diphosphate + UMP  (cytosol)
   Genes: WP_092787060.1

54. 5'-nucleotidase (UMP), EC 3.1.3.5
   H2O + UMP → Phosphate + Uridine  (cytosol)
   Genes: WP_092780692.1 or WP_092785310.1

55. Uridine kinase  ATPUridine, EC 2.7.1.48
   ATP + Uridine → ADP + H+ + UMP  (cytosol)

56. UMP kinase, EC 2.7.4.4
   ATP + UMP ⇌ ADP + UDP  (cytosol)
   Genes: WP_092783222.1 or WP_092787461.1

57. Ribonucleoside triphosphate reductase  UTP, EC 1.17.4.2
   Reduced thioredoxin + UTP → DUTP + H2O + Oxidized thioredoxin  (cytosol)
   Genes: WP_092787025.1

58. Ribonucleoside-triphosphate reductase (UTP) (flavodoxin)
   UTP + Flavodoxin (reduced) - obsolete → DUTP + H2O + Flavodoxin (oxidized) - obsolete  (cytosol)

59. Ribonucleoside-triphosphate reductase (UTP) (flavodoxin)
   2 Flavodoxin reduced + 2 H+ + UTP → DUTP + 2 Flavodoxin semi oxidized + H2O  (cytosol)

60. Nicotinate-nucleotide adenylyltransferase, EC 2.7.7.18
   ATP + H+ + Nicotinate D-ribonucleotide ⇌ Deamino-NAD+ + Diphosphate  (cytosol)
   Genes: WP_092786321.1

61. 5'-nucleotidase (AMP), EC 3.1.3.5
   AMP + H2O → Adenosine + Phosphate  (cytosol)
   Genes: WP_092780692.1

62. Adenosine kinase, EC 2.7.1.74
   Adenosine + ATP → ADP + AMP + H+  (cytosol)
   Genes: WP_092780572.1 or WP_092783831.1

63. Nucleoside triphosphate pyrophosphorylase (gtp), EC 3.6.1.8
   GTP + H2O → GMP + H+ + Diphosphate  (cytosol)
   Genes: WP_092780420.1 or WP_092787060.1

64. Nucleoside triphosphate pyrophosphorylase (atp), EC 3.6.1.8
   ATP + H2O → AMP + H+ + Diphosphate  (cytosol)
   Genes: WP_092787060.1

65. Ribonucleoside-diphosphate reductase (ADP), EC 1.17.4.1
   ADP + Reduced thioredoxin → DADP + H2O + Oxidized thioredoxin  (cytosol)
   Genes: WP_092780387.1 or WP_092780645.1 or WP_092784793.1 or WP_092787841.1

66. Deoxyadenylate kinase, EC 2.7.4.3
   ATP + DAMP ⇌ ADP + DADP  (cytosol)
   Genes: WP_092780572.1 or WP_092787525.1

67. Nucleoside-diphosphate kinase (ATP:dADP), EC 2.7.4.6
   ATP + DADP ⇌ ADP + DATP  (cytosol)
   Genes: WP_092783081.1

68. DATP amine hydrolysis (spontaneous)
   DATP + H+ + H2O → DITP + Ammonium  (cytosol)
   Genes: none (spontaneous)

69. Nucleoside triphosphate pyrophosphorylase (ditp), EC 3.6.1.66
   DITP + H2O → DIMP + H+ + Diphosphate  (cytosol)
   Genes: WP_092784675.1

70. 5'-nucleotidase (dIMP)
   DIMP + H2O → Deoxyinosine + Phosphate  (cytosol)
   Genes: WP_092780692.1

71. Nucleoside triphosphate pyrophosphorylase (datp), EC 3.6.1.19
   DATP + H2O → DAMP + H+ + Diphosphate  (cytosol)
   Genes: WP_092787060.1

72. 5'-nucleotidase (dAMP), EC 3.1.3.89
   DAMP + H2O → Deoxyadenosine + Phosphate  (cytosol)
   Genes: WP_092780692.1

73. Ribonucleoside-diphosphate reductase (GDP), EC 1.17.4.1
   GDP + Reduced thioredoxin → DGDP + H2O + Oxidized thioredoxin  (cytosol)
   Genes: WP_092780387.1 or WP_092780645.1 or WP_092784793.1 or WP_092787841.1

74. Deoxyguanylate kinase (dGMP:ATP), EC 2.7.4.8
   ATP + DGMP ⇌ ADP + DGDP  (cytosol)
   Genes: WP_092785376.1

75. Nucleoside-diphosphate kinase (ATP:dGDP), EC 2.7.4.6
   ATP + DGDP ⇌ ADP + DGTP  (cytosol)
   Genes: WP_092783081.1

76. Nucleoside triphosphate pyrophosphorylase (dgtp), EC 3.6.1.19
   DGTP + H2O → DGMP + H+ + Diphosphate  (cytosol)
   Genes: WP_092780420.1 or WP_092787060.1

77. 5'-nucleotidase (dGMP), EC 3.1.3.89
   DGMP + H2O → Deoxyguanosine + Phosphate  (cytosol)
   Genes: WP_092780692.1

78. Nucleoside triphosphate tripolyhydrolase, EC 3.1.5.1
   DGTP + H2O → Deoxyguanosine + Inorganic triphosphate  (cytosol)
   Genes: WP_092780724.1

79. Ribonucleoside-diphosphate reductase (UDP), EC 1.17.4.1
   Reduced thioredoxin + UDP → DUDP + H2O + Oxidized thioredoxin  (cytosol)
   Genes: WP_092780387.1 or WP_092780645.1 or WP_092784793.1 or WP_092787841.1

80. Ribonucleoside triphosphate reductase  ATP, EC 1.17.4.2
   ATP + Reduced thioredoxin → DATP + H2O + Oxidized thioredoxin  (cytosol)
   Genes: WP_092787025.1

81. Ribonucleoside triphosphate reductase  GTP, EC 1.17.4.2
   GTP + Reduced thioredoxin → DGTP + H2O + Oxidized thioredoxin  (cytosol)
   Genes: WP_092787025.1

82. DTMP kinase, EC 2.7.4.9
   ATP + DTMP ⇌ ADP + DTDP  (cytosol)
   Genes: WP_092782100.1

83. Nucleoside-diphosphate kinase (ATP:dTDP), EC 2.7.4.6
   ATP + DTDP ⇌ ADP + DTTP  (cytosol)
   Genes: WP_092783081.1

84. Nucleoside triphosphate pyrophosphorylase (dttp), EC 3.6.1.19
   DTTP + H2O → DTMP + H+ + Diphosphate  (cytosol)
   Genes: WP_092787060.1

85. 5'-nucleotidase (dTMP), EC 3.1.3.89
   DTMP + H2O → Phosphate + Thymidine  (cytosol)
   Genes: WP_092780692.1

86. Thymidine kinase (ATP:thymidine), EC 2.7.1.21
   ATP + Thymidine → ADP + DTMP + H+  (cytosol)